A KEGG organism pathway
Organism: Aerococcus urinaehominis (Prokaryotes > Bacteria > Bacilli > Aerococcus)
Projected from a reference pathway through KEGG orthologs, so not all of it need apply to this organism.

Reaction sequence 1 (genes listed for only part of it)
1. Pyruvate => (R)-2-Methylmalate. Reaction R07399. No gene is listed for this step.
2. (R)-2-Methylmalate <=> 2-Methylmaleate. (R)-2-Methylmalate <=> 2-Methylmaleate + H2O (R03896, EC 4.2.1.35). Catalysed by 3-isopropylmalate/(R)-2-methylmalate dehydratase large subunit: AWM75_01650; 3-isopropylmalate/(R)-2-methylmalate dehydratase small subunit: AWM75_01655.
3. 2-Methylmaleate <=> D-erythro-3-Methylmalate. 2-Methylmaleate + H2O <=> D-erythro-3-Methylmalate (R03898, EC 4.2.1.35). Catalysed by 3-isopropylmalate/(R)-2-methylmalate dehydratase large subunit: AWM75_01650; 3-isopropylmalate/(R)-2-methylmalate dehydratase small subunit: AWM75_01655.
4. D-erythro-3-Methylmalate <=> 2-Oxobutanoate. 2-Oxobutanoate + CO2 + NADH + H+ <=> D-erythro-3-Methylmalate + NAD+ (R00994, EC 1.1.1.85). Catalysed by 3-isopropylmalate dehydrogenase: AWM75_01665.

Further reactions
  Pyruvate => (S)-2-Acetolactate. (S)-2-Acetolactate + CO2 <=> 2 Pyruvate (R00226, EC 2.2.1.6). Catalysed by acetolactate synthase I/II/III large subunit: AWM75_02975; acetolactate synthase I/III small subunit: AWM75_02970.
  (S)-2-Acetolactate => (R)-Acetoin. (S)-2-Acetolactate <=> (R)-Acetoin + CO2 (R02948, EC 4.1.1.5). Catalysed by acetolactate decarboxylase: AWM75_07255.

This pathway is C5-Branched dibasic acid metabolism - Aerococcus urinaehominis.
KEGG pathway auh00660
Class: Metabolism > Carbohydrate metabolism
